# Protein translocation > nucleus > nucleocytoplasmic transport > cargo receptor activities > import karyopherin (IMB3)

Organism: Secale cereale
Source: MapMan bin assignment (PLAZA 5.0)

Genes assigned to this bin (3):
- GWHGASIY007630
- GWHGASIY008103
- GWHGASIY018296

Identifier: 23.5.1.2.4
Parent bin: Protein translocation > nucleus > nucleocytoplasmic transport > cargo receptor activities
